One subsystem of 2686091.3 (emmamglass/ProbioticsAndWomensHealth), a genome-scale metabolic model of Virgibacillus ihumii: 5 reactions and 8 genes.
The model file names no subsystems; reactions are grouped by the subsystem or pathway that their identifiers have in BiGG, VMH, KEGG or MetaCyc, so a group may be only a fragment of its pathway.
Gene identifiers with a prefix, such as rca:Rcas_0910, appear to be sequence matches in KEGG and can belong to other species.

- S-Citramalate + Succinyl-CoA <-> L-Citramalyl-CoA + Succinate in the cytosol. Succinyl-CoA:citramalate CoA-transferase (EC 2.8.3.7), encoded by rca:Rcas_0910 or rue:DT065_03740.
- Succinyl-CoA + Itaconate <-> Succinate + Itaconyl-CoA in the cytosol. Succinyl-CoA:citramalate CoA-transferase (EC 2.8.3.20, 2.8.3.7), encoded by rue:DT065_03740.
- Itaconate + ATP + CoA <-> Itaconyl-CoA + ADP + Phosphate in the cytosol. Itaconate--CoA ligase (ADP-forming) (EC 6.2.1.5), encoded by cthm:CFE_1730 or vne:CFK40_12325 or vhl:BME96_10830 or cthm:CFE_1731.
- L-Citramalyl-CoA <-> H2O + Itaconyl-CoA in the cytosol. (3S)-Citramalyl-Coa Hydro-Lyase (Itaconyl-Coa-Forming) (EC 4.2.1.56), encoded by rue:DT065_03735.
- cis-Aconitate + H+ -> Itaconate + CO2 in the cytosol. cis-Aconitate carboxy-lyase (EC 4.1.1.6), encoded by dea:FPZ08_05470.

Genes: cthm:CFE_1730, vne:CFK40_12325, vhl:BME96_10830, cthm:CFE_1731, rca:Rcas_0910, rue:DT065_03740, rue:DT065_03735, dea:FPZ08_05470

Subsystem: C5-Branched dibasic acid metabolism